Adenosylcobalamin biosynthesis in Planobispora longispora

Class: Cofactor biosynthesis. Proteins placed by automatic annotation (unreviewed entries).

Sub-pathway: cob(II)yrinate a,c-diamide from precorrin-2 (aerobic route)
Step 9 of 10: hydrogenobyrinic acid a,c-diamide synthase (glutamine-hydrolyzing) (EC 6.3.5.9). Genes: cobB_1 (Plo01_33400, A0A8J3RMP5)
  hydrogenobyrinate + 2 L-glutamine + 2 ATP + 2 H2O = hydrogenobyrinate a,c-diamide + 2 L-glutamate + 2 ADP + 2 phosphate + 2 H(+) [RHEA:12544]

Sub-pathway: cob(II)yrinate a,c-diamide from sirohydrochlorin (anaerobic route)
Step 6 of 10: cobalt-precorrin-5B (C(1))-methyltransferase (EC 2.1.1.195). Genes: cbiD (Plo01_32620, A0A8J3W5U4)
  Co-precorrin-5B + S-adenosyl-L-methionine = Co-precorrin-6A + S-adenosyl-L-homocysteine [RHEA:26285]

Sub-pathway: adenosylcobalamin from cob(II)yrinate a,c-diamide
Step 2 of 7: corrinoid adenosyltransferase (EC 2.5.1.17). Genes: Plo01_12060 (A0A8J3W3G3)
  2 cob(II)alamin + reduced [electron-transfer flavoprotein] + 2 ATP = 2 adenosylcob(III)alamin + 2 triphosphate + oxidized [electron-transfer flavoprotein] + 3 H(+) [RHEA:28671]
  2 cob(II)yrinate a,c diamide + reduced [electron-transfer flavoprotein] + 2 ATP = 2 adenosylcob(III)yrinate a,c-diamide + 2 triphosphate + oxidized [electron-transfer flavoprotein] + 3 H(+) [RHEA:11528]
Step 5 of 7: adenosylcobinamide-phosphate guanylyltransferase (EC 2.7.7.62); adenosylcobinamide kinase (EC 2.7.1.156). Genes: Plo01_75900 (A0A8J3RQQ7)
  adenosylcob(III)inamide phosphate + GTP + H(+) = adenosylcob(III)inamide-GDP + diphosphate [RHEA:22712]
  adenosylcob(III)inamide + GTP = adenosylcob(III)inamide phosphate + GDP + H(+) [RHEA:15765]
  adenosylcob(III)inamide + ATP = adenosylcob(III)inamide phosphate + ADP + H(+) [RHEA:15769]
Step 7 of 7: adenosylcobinamide-GDP ribazoletransferase (EC 2.7.8.26). Genes: cobS (Plo01_75890, A0A8J3RUX7)
  alpha-ribazole 5'-phosphate + adenosylcob(III)inamide-GDP = adenosylcob(III)alamin 5'-phosphate + GMP + H(+) [RHEA:23560]
  alpha-ribazole + adenosylcob(III)inamide-GDP = adenosylcob(III)alamin + GMP + H(+) [RHEA:16049]

Not placed at a step:
Other members. Genes: cobL (Plo01_32700, A0A8J3RI62), cobH (Plo01_32590, A0A8J3RKZ4), cobM (Plo01_32690, A0A8J3RLJ4), cobD (Plo01_52910, A0A8J3RNE6), cobQ (Plo01_52900, A0A8J3RRG8), cobK (Plo01_32610, A0A8J3W5J2), cobI (Plo01_32600, A0A8J3W6I0), Plo01_52580 (A0A8J3W6S2)
